Pathway: Peptidoglycan biosynthesis - Leptogranulimonas caecicola
KEGG pathway lcal00550
Organism: Leptogranulimonas caecicola (Prokaryotes > Bacteria > Actinomycetota > Leptogranulimonas)
Projected from a reference pathway through KEGG orthologs, so not all of it need apply to this organism.
Class: Metabolism > Glycan biosynthesis and metabolism

Reactions
UDP-N-acetyl-alpha-D-glucosamine => UDP-N-acetyl-3-(1-carboxyvinyl)-D-glucosamine. Phosphoenolpyruvate + UDP-N-acetyl-alpha-D-glucosamine <=> UDP-N-acetyl-3-(1-carboxyvinyl)-D-glucosamine + Orthophosphate (R00660, EC 2.5.1.7). Catalysed by UDP-N-acetylglucosamine 1-carboxyvinyltransferase: murA (ATTO_02020).
UDP-N-acetylmuramate => UDP-N-acetylmuramoyl-L-alanine. ATP + UDP-N-acetylmuramate + L-Alanine <=> ADP + Orthophosphate + UDP-N-acetylmuramoyl-L-alanine (R03193, EC 6.3.2.8). Catalysed by UDP-N-acetylmuramate--alanine ligase: murC (ATTO_10990).
UDPMurNAc(oyl-L-Ala-D-gamma-Glu-L-Lys-D-Ala-D-Ala) + di-trans,poly-cis-Undecaprenyl phosphate => MurAc(oyl-L-Ala-D-gamma-Glu-L-Lys-D-Ala-D-Ala)-diphospho-undecaprenol. UDPMurNAc(oyl-L-Ala-D-gamma-Glu-L-Lys-D-Ala-D-Ala) + di-trans,poly-cis-Undecaprenyl phosphate <=> UMP + MurAc(oyl-L-Ala-D-gamma-Glu-L-Lys-D-Ala-D-Ala)-diphospho-undecaprenol (R05629, EC 2.7.8.13). Catalysed by phospho-N-acetylmuramoyl-pentapeptide-transferase: mraY (ATTO_11030).
Undecaprenyl-diphospho-N-acetylmuramoyl-(N-acetylglucosamine)-L-alanyl-gamma-D-glutamyl-L-lysyl-D-alanyl-D-alanine => Undecaprenyl-diphospho-N-acetylmuramoyl-(N-acetylglucosamine)-L-alanyl-D-isoglutaminyl-L-lysyl-D-alanyl-D-alanine. ATP + Undecaprenyl-diphospho-N-acetylmuramoyl-(N-acetylglucosamine)-L-alanyl-gamma-D-glutamyl-L-lysyl-D-alanyl-D-alanine + Ammonia <=> ADP + Orthophosphate + Undecaprenyl-diphospho-N-acetylmuramoyl-(N-acetylglucosamine)-L-alanyl-D-isoglutaminyl-L-lysyl-D-alanyl-D-alanine (R05030, EC 6.3.5.13). Catalysed by lipid II isoglutaminyl synthase (glutamine-hydrolysing): ATTO_08250; lipid II isoglutaminyl synthase (glutamine-hydrolysing): ATTO_08260.
UDP-N-acetylmuramoyl-L-alanyl-D-glutamyl-6-carboxy-L-lysyl-D-alanyl-D-alanine + di-trans,poly-cis-Undecaprenyl phosphate => Undecaprenyl-diphospho-N-acetylmuramoyl-L-alanyl-D-glutamyl-meso-2,6-diaminopimeloyl-D-alanyl-D-alanine. UDP-N-acetylmuramoyl-L-alanyl-D-glutamyl-6-carboxy-L-lysyl-D-alanyl-D-alanine + di-trans,poly-cis-Undecaprenyl phosphate <=> UMP + Undecaprenyl-diphospho-N-acetylmuramoyl-L-alanyl-D-glutamyl-meso-2,6-diaminopimeloyl-D-alanyl-D-alanine (R05630, EC 2.7.8.13). Catalysed by phospho-N-acetylmuramoyl-pentapeptide-transferase: mraY.
D-Alanine <=> D-Alanyl-D-alanine. ATP + 2 D-Alanine <=> ADP + Orthophosphate + D-Alanyl-D-alanine (R01150, EC 6.3.2.4). Catalysed by D-alanine-D-alanine ligase: ddl (ATTO_17080).
trans,trans-Farnesyl diphosphate => di-trans,poly-cis-Undecaprenyl diphosphate. trans,trans-Farnesyl diphosphate + 8 Isopentenyl diphosphate <=> di-trans,poly-cis-Undecaprenyl diphosphate + 8 Diphosphate (R06447, EC 2.5.1.31). Catalysed by undecaprenyl diphosphate synthase: ATTO_09910.
di-trans,poly-cis-Undecaprenyl diphosphate => di-trans,poly-cis-Undecaprenyl phosphate. di-trans,poly-cis-Undecaprenyl diphosphate + H2O <=> di-trans,poly-cis-Undecaprenyl phosphate + Orthophosphate (R05627, EC 3.6.1.27). Catalysed by undecaprenyl-diphosphatase: uppP1 (ATTO_16200).
